Urea degradation in Tenebrionibacter intestinalis

Class: Nitrogen metabolism. Proteins placed by automatic annotation (unreviewed entries).

Sub-pathway: CO(2) and NH(3) from urea (urease route)
Step 1 of 1: urease (EC 3.5.1.5). Genes: ureC (JJB97_12130, A0A8K0XY54), ureA (JJB97_12140, A0A8K0XZX3)
  urea + 2 H2O + H(+) = hydrogencarbonate + 2 NH4(+) [RHEA:20557]
